Protein biosynthesis > organelle machinery > plastidial ribosome > large ribosomal subunit proteome > component psRPL33
Populus trichocarpa, MapMan bin assignment (PLAZA 5.0)

Identifier: 17.7.2.1.28
Parent bin: Protein biosynthesis > organelle machinery > plastidial ribosome > large ribosomal subunit proteome

Genes assigned to this bin (1):
- rpl33 (ribosomal protein L33)
